One subsystem of AGORA2 Paenibacillus phocaensis DSM 101777, a genome-scale metabolic model of Paenibacillus phocaensis DSM 101777, version 2.01: 15 reactions and 13 genes.
Reactions are grouped by the subsystem they have in other AGORA2 strains.

- Citrate ⇌ cis-Aconitate + H2O in the cytoplasm. aconitase (half-reaction A, Citrate hydro-lyase) (EC 4.2.1.3), encoded by BN3795_RS00320. MetaNetX MNXR443.
- cis-Aconitate + H2O ⇌ Isocitrate in the cytoplasm. aconitase (half-reaction B, Isocitrate hydro-lyase) (EC 4.2.1.3), encoded by BN3795_RS00320. MetaNetX MNXR30609.
- Citrate + CoA + H+ ⇌ Acetyl-CoA + H2O + Oxaloacetate in the cytoplasm. Oxaloacetate synthase, reversible (EC 2.3.3.1, 2.3.3.3, 4.1.3.7), encoded by BN3795_RS20255. MetaNetX MNXR1298.
- FAD + L-malate ⇌ FADH2 + Oxaloacetate in the cytoplasm. (S)-Malate:FAD oxidoreductase (EC 1.1.5.4), encoded by BN3795_RS08035. MetaNetX MNXR82305.
- FADH2 + Ubiquinone-8 ⇌ FAD + Ubiquinol-8 in the cytoplasm. succinate dehyrdogenase (EC 1.3.99.1), encoded by (BN3795_RS16540 and BN3795_RS16545) or BN3795_RS03435. MetaNetX MNXR84240.
- Fumarate + Menaquinol 8 → Menaquinone 8 + Succinate in the cytoplasm. fumarate reductase (EC 1.3.99.1), encoded by BN3795_RS16545 or (BN3795_RS16545 and BN3795_RS16540) or BN3795_RS03435. MetaNetX MNXR26704.
- L-malate + Menaquinone 8 → Menaquinol 8 + Oxaloacetate in the cytoplasm. Malate dehydrogenase (menaquinone 8 as acceptor) (EC 1.1.5.4), encoded by BN3795_RS08035. MetaNetX MNXR26688.
- FAD + Succinate ⇌ FADH2 + Fumarate in the cytoplasm. succinate dehydrogenase (EC 1.3.5.2), encoded by BN3795_RS03435 and BN3795_RS16545 and BN3795_RS16540. MetaNetX MNXR82874.
- 2-Demethylmenaquinol 8 + Fumarate → 2-Demethylmenaquinone 8 + Succinate in the cytoplasm. fumarate reductase (EC 1.3.99.1), encoded by BN3795_RS16545 or (BN3795_RS16540 and BN3795_RS16545) or BN3795_RS03435. MetaNetX MNXR69006.
- Ubiquinone-8 + Succinate → Fumarate + Ubiquinol-8 in the cytoplasm. succinate dehydrogenase (irreversible) (EC 1.3.5.2), encoded by BN3795_RS16545 or (BN3795_RS16545 and BN3795_RS16540) or BN3795_RS03435 or BN3795_RS03425 or BN3795_RS03430. MetaNetX MNXR69008.
- Fumarate + Ubiquinol-8 → Ubiquinone-8 + Succinate in the cytoplasm. fumarate reductase (EC 1.3.99.1), no gene assigned.
- ATP + CoA + Succinate ⇌ ADP + phosphate + Succinyl-CoA in the cytoplasm. succinyl-CoA synthetase (ADP-forming) (EC 6.2.1.5), encoded by BN3795_RS17900 and BN3795_RS17895. MetaNetX MNXR4958.
- CO2 + Reduced ferredoxin + Succinyl-CoA ⇌ 2-Oxoglutarate + CoA + Oxidized ferredoxin + H+ in the cytoplasm. 2-oxoglutarate synthase (rev) (EC 1.2.7.3), encoded by BN3795_RS17430 or BN3795_RS17425 or BN3795_RS17430. MetaNetX MNXR84838.
- Fumarate + H2O ⇌ L-malate in the cytoplasm. Fumarase (EC 4.2.1.2), encoded by BN3795_RS20220. Rhea 12463; KEGG R01082; MetaNetX MNXR99705.
- L-malate + Ubiquinone-8 → Oxaloacetate + Ubiquinol-8 in the cytoplasm. Malate dehydrogenase (ubiquinone 8 as acceptor) (EC 1.1.5.4), encoded by BN3795_RS08035. MetaNetX MNXR69427.

Genes: BN3795_RS00320, BN3795_RS16545, BN3795_RS16540, BN3795_RS03435, BN3795_RS20220, BN3795_RS08035, BN3795_RS20255, BN3795_RS17430, BN3795_RS17425, BN3795_RS03425, BN3795_RS03430, BN3795_RS17900, BN3795_RS17895

Subsystem: Citric acid cycle